# Aminoacyl-tRNA biosynthesis - Virgibacillus sp. 6R
KEGG pathway vig00970
Organism: Virgibacillus sp. 6R (Prokaryotes > Bacteria > Bacilli > Virgibacillus)
Genes are placed on KEGG's reference pathway by orthology. The organism may not use every step.
Class: Genetic Information Processing > Translation

[Reactions]
  L-Asparaginyl-tRNA(Asn) => L-Aspartyl-tRNA(Asn). L-Asparaginyl-tRNA(Asn) + L-Glutamate + Orthophosphate + ADP <=> L-Aspartyl-tRNA(Asn) + L-Glutamine + ATP + H2O (R04212, EC 6.3.5.6). Catalysed by aspartyl-tRNA(Asn)/glutamyl-tRNA(Gln) amidotransferase subunit A: BKP57_01765.
  L-Glutamate => L-Glutamyl-tRNA(Gln). ATP + L-Glutamate + tRNA(Gln) <=> AMP + Diphosphate + L-Glutamyl-tRNA(Gln) (R03651, EC 6.1.1.24). Catalysed by nondiscriminating glutamyl-tRNA synthetase: BKP57_11250.
  Glutaminyl-tRNA => L-Glutamyl-tRNA(Gln). Glutaminyl-tRNA + L-Glutamate + Orthophosphate + ADP <=> L-Glutamyl-tRNA(Gln) + L-Glutamine + ATP + H2O (R03905, EC 6.3.5.7). Catalysed by aspartyl-tRNA(Asn)/glutamyl-tRNA(Gln) amidotransferase subunit A: BKP57_01765.
  L-Glutamate => L-Glutamyl-tRNA(Glu). tRNA(Glu) + L-Glutamate + ATP <=> L-Glutamyl-tRNA(Glu) + Diphosphate + AMP (R05578, EC 6.1.1.24). Catalysed by nondiscriminating glutamyl-tRNA synthetase: BKP57_11250.

[Other genes on the map]
  BKP57_11195: tRNA-Ala [K14218]
  BKP57_11915: tRNA-Ala [K14218]
  BKP57_14005: tRNA-Ala [K14218]
  BKP57_01780: tRNA-Arg [K14219]
  BKP57_07195: tRNA-Arg [K14219]
  BKP57_10625: tRNA-Arg [K14219]
  BKP57_11185: tRNA-Arg [K14219]
  BKP57_17695: tRNA-Arg [K14219]
  BKP57_00960: tRNA-Asn [K14220]
  BKP57_05055: tRNA-Asn [K14220]
  BKP57_07235: tRNA-Asn [K14220]
  BKP57_11930: tRNA-Asn [K14220]
  BKP57_05030: tRNA-Asp [K14221]
  BKP57_07155: tRNA-Asp [K14221]
  BKP57_07220: tRNA-Asp [K14221]
  BKP57_04995: tRNA-Cys [K14222]
  BKP57_05005: tRNA-Gln [K14223]
  BKP57_07215: tRNA-Gln [K14223]
  BKP57_12100: tRNA-Gln [K14223]
  BKP57_05045: tRNA-Glu [K14224]
  BKP57_07225: tRNA-Glu [K14224]
  BKP57_12080: tRNA-Glu [K14224]
  BKP57_01775: tRNA-Gly [K14225]
  BKP57_01980: tRNA-Gly [K14225]
  BKP57_04235: tRNA-Gly [K14225]
  BKP57_05000: tRNA-Gly [K14225]
  BKP57_07185: tRNA-Gly [K14225]
  BKP57_11175: tRNA-Gly [K14225]
  BKP57_00950: tRNA-His [K14226]
  BKP57_05010: tRNA-His [K14226]
  BKP57_07180: tRNA-Ile [K14227]
  BKP57_11910: tRNA-Ile [K14227]
  BKP57_04990: tRNA-Leu [K14228]
  BKP57_07200: tRNA-Leu [K14228]
  BKP57_07205: tRNA-Leu [K14228]
  BKP57_11170: tRNA-Leu [K14228]
  BKP57_11180: tRNA-Leu [K14228]
  BKP57_07210: tRNA-Lys [K14229]
  BKP57_11165: tRNA-Lys [K14229]
  BKP57_12105: tRNA-Lys [K14229]
  BKP57_00945: tRNA-Met [K14230]
  BKP57_00955: tRNA-Met [K14230]
  BKP57_05035: tRNA-Met [K14230]
  BKP57_07160: tRNA-Met [K14230]
  BKP57_11060: tRNA-Met [K14230]
  BKP57_00935: tRNA-Phe [K14231]
  BKP57_05025: tRNA-Phe [K14231]
  BKP57_07190: tRNA-Pro [K14232]
  BKP57_11190: tRNA-Pro [K14232]
  BKP57_00940: tRNA-Ser [K14233]
  BKP57_05050: tRNA-Ser [K14233]
  BKP57_07230: tRNA-Ser [K14233]
  BKP57_10605: tRNA-Ser [K14233]
  BKP57_17125: tRNA-Ser [K14233]
  BKP57_11160: tRNA-Thr [K14234]
  BKP57_11935: tRNA-Thr [K14234]
  BKP57_12090: tRNA-Thr [K14234]
  BKP57_17165: tRNA-Thr [K14234]
  BKP57_05015: tRNA-Trp [K14235]
  BKP57_05020: tRNA-Tyr [K14236]
  BKP57_12095: tRNA-Tyr [K14236]
  BKP57_03415: tRNA-Val [K14237]
  BKP57_05040: tRNA-Val [K14237]
  BKP57_11155: tRNA-Val [K14237]
  BKP57_12085: tRNA-Val [K14237]
  gatA (BKP57_05915): aspartyl/glutamyl-tRNA amidotransferase subunit
  BKP57_05910: aspartyl/glutamyl-tRNA amidotransferase subunit
  BKP57_05920: asparaginyl/glutamyl-tRNA amidotransferase subunit
